One subsystem of Chlorella Ohadii GEM (fayazsoleymani/c_ohadii_GEM), a genome-scale metabolic model of Chlorella ohadii: 3 reactions and 5 genes.
The model file names no subsystems; reactions are grouped by the subsystem or pathway that their identifiers have in BiGG, VMH, KEGG or MetaCyc, so a group may be only a fragment of its pathway.

1. methionine synthase;cob(I)alamin-dependent methionine synthase, EC 2.1.1.13
   5-METHYL-THF-GLU-N [cytoplasm] + L-homocysteine [cytoplasm] -> pmet_HOMOCYSMETB12-RXN [0]
   Genes: KAI7838967.1 or KAI7837900.1

2. RXN-15124
   2-aminoprop-2-enoate -> 2-iminopropanoate  (cytoplasm)

3. cystathionine gamma-synthase;O-succinylhomoserine(thiol)-lyase;cystathionine gamma-lyase_chloroplast, EC 2.5.1.48
   L-cysteine [chloroplast] + O-succinyl-L-homoserine [chloroplast] -> pmet_O-SUCCHOMOSERLYASE-RXN [0]
   Genes: KAI7839042.1 or KAI7840160.1 or KAI7841107.1

Genes: KAI7838967.1, KAI7837900.1, KAI7839042.1, KAI7840160.1, KAI7841107.1

Subsystem: L-methionine biosynthesis I